Organism: Homo sapiens

Components:
1. NAE1 (NEDD8-activating enzyme E1 regulatory subunit, UniProt Q13564)
2. FAM193B (Protein FAM193B, UniProt Q96PV7)
3. TRIM10 (E3 ubiquitin-protein ligase TRIM10, UniProt Q9UDY6)

hu.MAP: huMAP3_10866.1
Evidence: machine learning method evidence used in automatic assertion (ECO:0008004)

Complex: Predicted complex FAM193B-NAE1-TRIM10
Complex Portal accession: CPX-19172